# Viral life cycle - HIV-1 - Xiphias gladius (swordfish)
KEGG pathway xgl03250
Organism: Xiphias gladius (swordfish) (Eukaryotes > Animals > Fishes > other Teleostei)
Projected from a reference pathway through KEGG orthologs, so not all of it need apply to this organism.
Class: Genetic Information Processing > Information processing in viruses

## Interactions and regulation (reference wiring, genes placed by orthology)
* hgs binds tsg101a.
* ppiaa/ppiab binds tnpo3.
* tnpo3 binds cpsf6/120790598 [CPSF6_7].
* cpsf6/120790598 [CPSF6_7] binds tnpo3.
* tnpo3 binds ppiaa/ppiab.
* ran binds xpo1b/xpo1a.
* aff4 binds cdk9 and mllt1a/mllt3.
* cdk9 phosphorylates nelfa/nelfb/nelfcd and supt4h1/supt5h.

## Genes
* furinb (120793159): furin [K01349; EC 3.4.21.75]
* furina (120794708): furin [K01349; EC 3.4.21.75]
* cdk9 (120806873): cyclin-dependent kinase 9 isoform X1 [K02211; EC 2.7.11.22, 2.7.11.23]
* ppiaa (120805791): peptidyl-prolyl cis-trans isomerase A [K03767; EC 5.2.1.8]
* ppiab (120806741): peptidylprolyl isomerase Ab (cyclophilin A) isoform X1 [K03767; EC 5.2.1.8]
* 120799117: C-X-C chemokine receptor type 4-like [K04189]
* 120801102: C-X-C chemokine receptor type 4-like [K04189]
* crebbpb (120783384): CREB binding protein b isoform X1 [K04498; EC 2.3.1.48]
* ep300b (120788269): histone acetyltransferase p300 isoform X1 [K04498; EC 2.3.1.48]
* 120794208: histone acetyltransferase p300-like isoform X1 [K04498; EC 2.3.1.48]
* crebbpa (120799899): CREB-binding protein isoform X1 [K04498; EC 2.3.1.48]
* kat2b (120786875): histone acetyltransferase KAT2B isoform X1 [K06062; EC 2.3.1.48]
* kat2a (120788148): histone acetyltransferase KAT2A [K06062; EC 2.3.1.48]
* cd4-1 (120784094): CD4-1 molecule isoform X1 [K06454]
* ran (120785325): GTP-binding nuclear protein Ran [K07936]
* pin1 (120800667): peptidyl-prolyl cis-trans isomerase NIMA-interacting 1 [K09578; EC 5.2.1.8]
* map1sa (120790662): microtubule-associated protein 1 [K10429]
* map1ab (120792651): microtubule-associated protein 1 [K10429]
* map1aa (120793444): microtubule-associated protein 1 [K10429]
* 120795472: microtubule-associated protein 1 [K10429]
* map1b (120806877): microtubule-associated protein 1 [K10429]
* smarcb1a (120805665): SWI/SNF-related matrix-associated actin-dependent regulator of chromatin subfamily B member 1 [K11648]
* 120806245: SWI/SNF-related matrix-associated actin-dependent regulator of chromatin subfamily B member 1 [K11648]
* ranbp2 (120801211): E3 SUMO-protein ligase RanBP2 [K12172; EC 2.3.2.-]
* hgs (120788033): hepatocyte growth factor-regulated tyrosine kinase substrate [K12182]
* tsg101a (120792733): tumor susceptibility 101a [K12183]
* chmp4ba (120783250): charged multivesicular body protein 4b [K12194]
* 120793443: charged multivesicular body protein 4b-like isoform X1 [K12194]
* 120804433: charged multivesicular body protein 4b [K12194]
* 120788147: charged multivesicular body protein 6-like [K12195]
* chmp6b (120794736): charged multivesicular body protein 6 [K12195]
* 120790493: vacuolar protein sorting-associated protein 4B-like [K12196]
* vps4a (120793656): vacuolar protein sorting-associated protein 4A [K12196]
* vps4b (120799358): vacuolar protein sorting-associated protein 4B isoform X1 [K12196]
* pdcd6ip (120786762): programmed cell death 6-interacting protein isoform X1 [K12200]
* xpo1b (120796384): exportin-1 [K14290]
* xpo1a (120800538): exportin-1 [K14290]
* nup153 (120786342): nuclear pore complex protein Nup153 [K14296]
* 120790598: cleavage and polyadenylation specificity factor subunit 6/7 [K14398]
* cpsf6 (120799937): cleavage and polyadenylation specificity factor subunit 6/7 [K14398]
* 120807387: interferon-induced GTP-binding protein Mx [K14754]
* supt4h1 (120802737): transcription elongation factor SPT4 [K15171]
* supt5h (120791989): transcription elongation factor SPT5 [K15172]
* nelfa (120797402): negative elongation factor A [K15179]
* nelfb (120805243): negative elongation factor B [K15180]
* nelfcd (120807191): negative elongation factor C/D [K15181]
* aff4 (120802358): AF4/FMR2 family member 4 [K15185]
* mllt1a (120791220): YEATS domain-containing protein 1/3 [K15187]
* mllt3 (120797491): YEATS domain-containing protein 1/3 [K15187]
* tnpo3 (120787043): transportin-3 [K15436]
* bicd2b (120782940): protein bicaudal D [K18739]
* bicd1a (120793384): protein bicaudal D [K18739]
* 120801015: protein bicaudal D [K18739]
* 120803653: protein bicaudal D [K18739]
* zgc:162200 (120804329): protein bicaudal D [K18739]
* samhd1a (120804145): deoxynucleoside triphosphate triphosphohydrolase SAMHD1 isoform X1 [K22544; EC 3.1.5.-]
* psip1a (120800902): PC4 and SFRS1 interacting protein 1a [K25057]
* serinc5 (120805472): serine incorporator 5 [K25655]
* serinc3 (120807548): serine incorporator 3 [K25661]
* fez1 (120802874): fasciculation and elongation protein zeta-1 [K25663]
* mdfic (120802645): MyoD family inhibitor domain-containing protein [K27688]
